# Axin2
Organism: Rattus norvegicus (translated from human by orthology)
Evidence: text mining, prediction, high-throughput screens or automatic expansion of pathway diagrams; not curated as such by hand
Identifier: O70240
Protein name: Axin-2

Text-mined or predicted regulation:
Hnf4a induces transcription of Axin2 [ExTRI, PAZAR, ReMap, DoRothEA confidence B; PMID 11940574, 19149881]
A6HI87 induces transcription of Axin2 [ExTRI; PMID 12711682]
Dnmt3a (DNA (cytosine-5)-methyltransferase 3A) induces transcription of Axin2 [GEREDB; PMID 19454286]
Grhl3 induces transcription of Axin2 [ExTRI; PMID 12711682]
Nr4a2 induces transcription of Axin2 [ExTRI; PMID 21362399]
Transcription factors without a cited paper, each regulates transcription of Axin2: A0A0G2K7Q3, A0A8I5ZY95, A6JX14, A6K4S7, A6KIC0, Arid2, Arid3a, B0BMU5, Bcl11a, Bhlhe40, E2f6, Etv4, Gata4, Gata6, Hbp1, Hhex, Hnf4g, Klf5, Mbd3, Nr1h2, Nr2f6, Prox1, Rxra, Smad4, Sox9, Sp1, Tgif2, Zc3h8, Zfp658, Zhx2, Zkscan1 [ReMap, DoRothEA confidence D]; A0A8I5ZMQ8, A6IHU9, E2f4, Ets1, Fos, Gata3 [PAZAR, DoRothEA confidence D]; A6IXY6 [ENCODE-proximal, ReMap, DoRothEA confidence D]; A6K7B1, Ep300 [ENCODE-proximal]; Cux1 [HOCOMOCO, ReMap, DoRothEA confidence C]; Egr1, Prdm14, Tfap2c [PAZAR, ReMap, DoRothEA confidence B]; Foxa1 [ENCODE-proximal, PAZAR, DoRothEA confidence D]; Foxm1 [IntAct, DoRothEA confidence D]; Foxp1 [JASPAR, PAZAR, DoRothEA confidence C]; Sox13 [ARACNe-GTEx, ReMap, DoRothEA confidence C]